Pathway: Viral life cycle - HIV-1 - Nocardioides aromaticivorans
KEGG pathway naro03250
Organism: Nocardioides aromaticivorans (Prokaryotes > Bacteria > Actinomycetota > Nocardioides)
Genes are placed on KEGG's reference pathway by orthology. The organism may not use every step.
Class: Genetic Information Processing > Information processing in viruses

Genes:
- CFH99_00240: peptidyl-prolyl cis-trans isomerase [K03767; EC 5.2.1.8]
